MapMan bin: Photosynthesis > calvin cycle > ribulose-1,5-bisphosphat carboxylase/oxygenase (RuBisCo) activity > RuBisCo assembly > assembly factor (RbcX)
Species: Lolium perenne
Database: MapMan bin assignment (PLAZA 5.0)
Identifier: 1.2.1.2.4
Parent bin: Photosynthesis > calvin cycle > ribulose-1,5-bisphosphat carboxylase/oxygenase (RuBisCo) activity > RuBisCo assembly

Genes assigned to this bin (3):
- V3.Lp_chr2_0G6468
- V3.Lp_chr4_0G3090
- V3.Lp_chr7_0.1G5712
